Organism: Smittium mucronatum. Proteins placed by automatic annotation (unreviewed entries).

Sub-pathway: L-methionine from S-methyl-5-thio-alpha-D-ribose 1-phosphate
Step 5 of 6: acireductone dioxygenase (Fe(2+)-requiring) (EC 1.13.11.54); acireductone dioxygenase (Ni(2+)-requiring) (EC 1.13.11.53). Genes: ADI1 (AYI68_g4563, A0A1R0GWQ5)
  1,2-dihydroxy-5-(methylsulfanyl)pent-1-en-3-one + O2 = 4-methylsulfanyl-2-oxobutanoate + formate + 2 H(+) [RHEA:24504]
  1,2-dihydroxy-5-(methylsulfanyl)pent-1-en-3-one + O2 = 3-(methylsulfanyl)propanoate + CO + formate + 2 H(+) [RHEA:14161]

Pathway: L-methionine biosynthesis via salvage pathway (amino-acid biosynthesis) in Smittium mucronatum.
